Photosynthesis > photophosphorylation > cytochrome b6/f complex > assembly > CCB cytochrome b6 maturation system (system IV) > assembly factor (CCB3)
Olea europaea, MapMan bin assignment (PLAZA 5.0)

Identifier: 1.1.2.9.1.3
Parent bin: Photosynthesis > photophosphorylation > cytochrome b6/f complex > assembly > CCB cytochrome b6 maturation system (system IV)

Genes assigned to this bin (2):
- Oeu024662.1
- Oeu022179.1
